L-phenylalanine degradation in Mangrovivirga cuniculi

Class: Amino-acid degradation. Proteins placed by automatic annotation (unreviewed entries).

Sub-pathway: acetoacetate and fumarate from L-phenylalanine
Step 1 of 6: phenylalanine 4-monooxygenase (EC 1.14.16.1). Genes: DCC35_15295 (A0A4D7JUZ6)
  (6R)-L-erythro-5,6,7,8-tetrahydrobiopterin + L-phenylalanine + O2 = (4aS,6R)-4a-hydroxy-L-erythro-5,6,7,8-tetrahydrobiopterin + L-tyrosine [RHEA:20273]

Not placed at a step:
Other members. Genes: fahA (DCC35_06510, A0A4D7JU62)
